D-erythroascorbate biosynthesis in Aspergillus turcosus

Class: Cofactor biosynthesis. Proteins placed by automatic annotation (unreviewed entries).

Sub-pathway: dehydro-D-arabinono-1,4-lactone from D-arabinose
Step 2 of 2: D-arabinono-1,4-lactone oxidase (EC 1.1.3.37). Genes: CFD26_107771 (A0A229XN31)
  D-arabinono-1,4-lactone + O2 = dehydro-D-arabinono-1,4-lactone + H2O2 + H(+) [RHEA:23756]
